Acarbose and validamycin biosynthesis - Rhodobiaceae bacterium SMS8
KEGG pathway rbs00525
Organism: Rhodobiaceae bacterium SMS8 (Prokaryotes > Bacteria > Alphaproteobacteria > unclassified Rhodobiaceae)
Derived from the reference map by orthology, which does not show that the pathway is active here.
Only part of this genome's gene assignments is listed here.
Class: Metabolism > Biosynthesis of other secondary metabolites

Reactions:
* dTDP-glucose => dTDP-4-oxo-6-deoxy-D-glucose. dTDP-glucose <=> dTDP-4-oxo-6-deoxy-D-glucose + H2O (R06513, EC 4.2.1.46). Catalysed by dTDP-glucose 4,6-dehydratase: strE (RHODOSMS8_00387).
